# Peptidoglycan biosynthesis - Alicyclobacillus acidoterrestris
KEGG pathway aaco00550
Organism: Alicyclobacillus acidoterrestris (Prokaryotes > Bacteria > Bacilli > Alicyclobacillus)
Genes are placed on KEGG's reference pathway by orthology. The organism may not use every step.
Class: Metabolism > Glycan biosynthesis and metabolism

Peptidoglycan is a macromolecule made of long aminosugar strands cross-linked by short peptides. It forms the cell wall in bacteria surrounding the cytoplasmic membrane. The glycan strands are typically comprised of repeating N-acetylglucosamine (GlcNAc) and N-acetylmuramic acid (MurNAc) disaccharides. Each MurNAc is linked to a peptide of three to five amino acid residues. Disaccharide subunits are first assembled on the cytoplasmic side of the bacterial membrane on a polyisoprenoid anchor (lipid I and II). Polymerization of disaccharide subunits by transglycosylases and cross-linking of glycan strands by transpeptidases occur on the other side of the membrane. Bacterial cell wall biosynthesis inhibitors form a major class of antibiotics.

Reactions:
UDP-N-acetyl-alpha-D-glucosamine => UDP-N-acetyl-3-(1-carboxyvinyl)-D-glucosamine. Phosphoenolpyruvate + UDP-N-acetyl-alpha-D-glucosamine <=> UDP-N-acetyl-3-(1-carboxyvinyl)-D-glucosamine + Orthophosphate (R00660, EC 2.5.1.7). Catalysed by UDP-N-acetylglucosamine 1-carboxyvinyltransferase: murA (K1I37_02915), murA (K1I37_09110).
UDP-N-acetyl-3-(1-carboxyvinyl)-D-glucosamine => UDP-N-acetylmuramate. UDP-N-acetylmuramate + NAD+ <=> UDP-N-acetyl-3-(1-carboxyvinyl)-D-glucosamine + NADH + H+ (R03191, EC 1.3.1.98). Catalysed by UDP-N-acetylmuramate dehydrogenase: murB (K1I37_09105).
UDP-N-acetylmuramate => UDP-N-acetylmuramoyl-L-alanine. ATP + UDP-N-acetylmuramate + L-Alanine <=> ADP + Orthophosphate + UDP-N-acetylmuramoyl-L-alanine (R03193, EC 6.3.2.8). Catalysed by UDP-N-acetylmuramate--alanine ligase: murC (K1I37_12515).
UDP-N-acetylmuramoyl-L-alanine => UDP-N-acetylmuramoyl-L-alanyl-D-glutamate. ATP + UDP-N-acetylmuramoyl-L-alanine + D-Glutamate <=> ADP + Orthophosphate + UDP-N-acetylmuramoyl-L-alanyl-D-glutamate (R02783, EC 6.3.2.9). Catalysed by UDP-N-acetylmuramoylalanine--D-glutamate ligase: murD (K1I37_09085).
UDP-N-acetylmuramoyl-L-alanyl-gamma-D-glutamyl-L-lysine + D-Alanyl-D-alanine => UDPMurNAc(oyl-L-Ala-D-gamma-Glu-L-Lys-D-Ala-D-Ala). ATP + UDP-N-acetylmuramoyl-L-alanyl-gamma-D-glutamyl-L-lysine + D-Alanyl-D-alanine <=> ADP + Orthophosphate + UDPMurNAc(oyl-L-Ala-D-gamma-Glu-L-Lys-D-Ala-D-Ala) (R04573, EC 6.3.2.10). Catalysed by UDP-N-acetylmuramoyl-tripeptide--D-alanyl-D-alanine ligase: K1I37_11380.
UDPMurNAc(oyl-L-Ala-D-gamma-Glu-L-Lys-D-Ala-D-Ala) + di-trans,poly-cis-Undecaprenyl phosphate => MurAc(oyl-L-Ala-D-gamma-Glu-L-Lys-D-Ala-D-Ala)-diphospho-undecaprenol. UDPMurNAc(oyl-L-Ala-D-gamma-Glu-L-Lys-D-Ala-D-Ala) + di-trans,poly-cis-Undecaprenyl phosphate <=> UMP + MurAc(oyl-L-Ala-D-gamma-Glu-L-Lys-D-Ala-D-Ala)-diphospho-undecaprenol (R05629, EC 2.7.8.13). Catalysed by phospho-N-acetylmuramoyl-pentapeptide-transferase: mraY (K1I37_09080).
MurAc(oyl-L-Ala-D-gamma-Glu-L-Lys-D-Ala-D-Ala)-diphospho-undecaprenol => Undecaprenyl-diphospho-N-acetylmuramoyl-(N-acetylglucosamine)-L-alanyl-gamma-D-glutamyl-L-lysyl-D-alanyl-D-alanine. MurAc(oyl-L-Ala-D-gamma-Glu-L-Lys-D-Ala-D-Ala)-diphospho-undecaprenol + UDP-N-acetyl-alpha-D-glucosamine <=> Undecaprenyl-diphospho-N-acetylmuramoyl-(N-acetylglucosamine)-L-alanyl-gamma-D-glutamyl-L-lysyl-D-alanyl-D-alanine + UDP (R05662, EC 2.4.1.227). Catalysed by UDP-N-acetylglucosamine--N-acetylmuramyl-(pentapeptide) pyrophosphoryl-undecaprenol N-acetylglucosamine transferase: murG (K1I37_09095).
Undecaprenyl-diphospho-N-acetylmuramoyl-(N-acetylglucosamine)-L-alanyl-gamma-D-glutamyl-L-lysyl-D-alanyl-D-alanine => Undecaprenyl-diphospho-N-acetylmuramoyl-(N-acetylglucosamine)-L-alanyl-D-isoglutaminyl-L-lysyl-D-alanyl-D-alanine. ATP + Undecaprenyl-diphospho-N-acetylmuramoyl-(N-acetylglucosamine)-L-alanyl-gamma-D-glutamyl-L-lysyl-D-alanyl-D-alanine + Ammonia <=> ADP + Orthophosphate + Undecaprenyl-diphospho-N-acetylmuramoyl-(N-acetylglucosamine)-L-alanyl-D-isoglutaminyl-L-lysyl-D-alanyl-D-alanine (R05030, EC 6.3.5.13). Catalysed by lipid II isoglutaminyl synthase (glutamine-hydrolysing): K1I37_08125; lipid II isoglutaminyl synthase (glutamine-hydrolysing): K1I37_08130.
UDP-N-acetylmuramoyl-L-alanyl-D-glutamate => UDP-N-acetylmuramoyl-L-alanyl-gamma-D-glutamyl-meso-2,6-diaminopimelate. ATP + UDP-N-acetylmuramoyl-L-alanyl-D-glutamate + meso-2,6-Diaminoheptanedioate <=> ADP + Orthophosphate + UDP-N-acetylmuramoyl-L-alanyl-gamma-D-glutamyl-meso-2,6-diaminopimelate (R02788, EC 6.3.2.13). Catalysed by UDP-N-acetylmuramoyl-L-alanyl-D-glutamate--2,6-diaminopimelate ligase: K1I37_09075.
UDP-N-acetylmuramoyl-L-alanyl-gamma-D-glutamyl-meso-2,6-diaminopimelate + D-Alanyl-D-alanine => UDP-N-acetylmuramoyl-L-alanyl-D-glutamyl-6-carboxy-L-lysyl-D-alanyl-D-alanine. ATP + UDP-N-acetylmuramoyl-L-alanyl-gamma-D-glutamyl-meso-2,6-diaminopimelate + D-Alanyl-D-alanine <=> ADP + Orthophosphate + UDP-N-acetylmuramoyl-L-alanyl-D-glutamyl-6-carboxy-L-lysyl-D-alanyl-D-alanine (R04617, EC 6.3.2.10). Catalysed by UDP-N-acetylmuramoyl-tripeptide--D-alanyl-D-alanine ligase: K1I37_11380.
UDP-N-acetylmuramoyl-L-alanyl-D-glutamyl-6-carboxy-L-lysyl-D-alanyl-D-alanine + di-trans,poly-cis-Undecaprenyl phosphate => Undecaprenyl-diphospho-N-acetylmuramoyl-L-alanyl-D-glutamyl-meso-2,6-diaminopimeloyl-D-alanyl-D-alanine. UDP-N-acetylmuramoyl-L-alanyl-D-glutamyl-6-carboxy-L-lysyl-D-alanyl-D-alanine + di-trans,poly-cis-Undecaprenyl phosphate <=> UMP + Undecaprenyl-diphospho-N-acetylmuramoyl-L-alanyl-D-glutamyl-meso-2,6-diaminopimeloyl-D-alanyl-D-alanine (R05630, EC 2.7.8.13). Catalysed by phospho-N-acetylmuramoyl-pentapeptide-transferase: mraY.
Undecaprenyl-diphospho-N-acetylmuramoyl-L-alanyl-D-glutamyl-meso-2,6-diaminopimeloyl-D-alanyl-D-alanine => Undecaprenyl-diphospho-N-acetylmuramoyl-(N-acetylglucosamine)-L-alanyl-D-glutamyl-meso-2,6-diaminopimeloyl-D-alanyl-D-alanine. Undecaprenyl-diphospho-N-acetylmuramoyl-L-alanyl-D-glutamyl-meso-2,6-diaminopimeloyl-D-alanyl-D-alanine + UDP-N-acetyl-alpha-D-glucosamine <=> Undecaprenyl-diphospho-N-acetylmuramoyl-(N-acetylglucosamine)-L-alanyl-D-glutamyl-meso-2,6-diaminopimeloyl-D-alanyl-D-alanine + UDP (R05032, EC 2.4.1.227). Catalysed by UDP-N-acetylglucosamine--N-acetylmuramyl-(pentapeptide) pyrophosphoryl-undecaprenol N-acetylglucosamine transferase: murG.
UDP-N-acetyl-3-(1-carboxyvinyl)-D-glucosamine => UDP-N-acetylmuramate. UDP-N-acetylmuramate + NADP+ <=> UDP-N-acetyl-3-(1-carboxyvinyl)-D-glucosamine + NADPH + H+ (R03192, EC 1.3.1.98). Catalysed by UDP-N-acetylmuramate dehydrogenase: murB.
D-Alanine <=> D-Alanyl-D-alanine. ATP + 2 D-Alanine <=> ADP + Orthophosphate + D-Alanyl-D-alanine (R01150, EC 6.3.2.4). Catalysed by D-alanine-D-alanine ligase: K1I37_11385.
trans,trans-Farnesyl diphosphate => di-trans,poly-cis-Undecaprenyl diphosphate. trans,trans-Farnesyl diphosphate + 8 Isopentenyl diphosphate <=> di-trans,poly-cis-Undecaprenyl diphosphate + 8 Diphosphate (R06447, EC 2.5.1.31). Catalysed by undecaprenyl diphosphate synthase: K1I37_10230.
di-trans,poly-cis-Undecaprenyl diphosphate => di-trans,poly-cis-Undecaprenyl phosphate. di-trans,poly-cis-Undecaprenyl diphosphate + H2O <=> di-trans,poly-cis-Undecaprenyl phosphate + Orthophosphate (R05627, EC 3.6.1.27). Catalysed by undecaprenyl-diphosphatase: K1I37_04175, K1I37_11495; undecaprenyl-diphosphatase: K1I37_07940, K1I37_12825, K1I37_17170.

Other genes on the map:
K1I37_15580: transglycosylase domain-containing protein [K05366; EC 2.4.99.28, 3.4.16.4]
K1I37_16165: penicillin-binding protein [K05366; EC 2.4.99.28, 3.4.16.4]
K1I37_03760: transglycosylase domain-containing protein [K12555; EC 2.4.99.28, 3.4.16.4]
K1I37_02695: PBP1A family penicillin-binding protein [K21464; EC 2.4.99.28, 3.4.16.4]
K1I37_17995: peptidoglycan glycosyltransferase [K05515; EC 3.4.16.4]
K1I37_08050: peptidoglycan glycosyltransferase [K05515; EC 3.4.16.4]
K1I37_15465: hypothetical protein [K05515; EC 3.4.16.4]
K1I37_09065: PASTA domain-containing protein [K08384]
K1I37_09070: stage V sporulation protein D [K08384]
K1I37_03755: serine hydrolase [K07258; EC 3.4.16.4]
K1I37_04870: D-alanyl-D-alanine carboxypeptidase [K07258; EC 3.4.16.4]
K1I37_12065: D-alanyl-D-alanine carboxypeptidase [K07258; EC 3.4.16.4]
K1I37_15935: D-alanyl-D-alanine carboxypeptidase [K07258; EC 3.4.16.4]
